Organism: Comamonas thiooxydans CNB-1, genome GCF_000093145.3 (Betaproteobacteria); 8 of 10 orthologous groups of one pathway present.

- ThrA, Homoserine dehydrogenase (COG0460; EC 1.1.1.3): CTCNB1_RS05205 (WP_003064309.1, 444 aa)
  (1) L-homoserine + NAD(+) = L-aspartate 4-semialdehyde + NADH + H(+). (2) L-homoserine + NADP(+) = L-aspartate 4-semialdehyde + NADPH + H(+)
- MetC, Cystathionine gamma-synthase (COG0626; EC 2.5.1.48): CTCNB1_RS07185 (WP_041744463.1, 403 aa), CTCNB1_RS15165 (WP_012838908.1, 407 aa)
  O-succinyl-L-homoserine + L-cysteine = L,L-cystathionine + succinate + H(+)
- MET2, Homoserine O-acetyltransferase (COG2021; EC 2.3.1.31): CTCNB1_RS24000 (WP_012840321.1, 402 aa)
  L-homoserine + acetyl-CoA = O-acetyl-L-homoserine + CoA
- MET17, O-acetylhomoserine sulfhydrylase (COG2873; EC 2.5.1.49): CTCNB1_RS08810 (WP_012837839.1, 425 aa), CTCNB1_RS16700 (WP_012839140.1, 432 aa)
  O-acetyl-L-homoserine + methanethiol = L-methionine + acetate + H(+)
- MetE, Methionine synthase II (cobalamin-independent) (COG0620; EC 2.1.1.14): CTCNB1_RS06405 (WP_012837451.1, 773 aa)
  5-methyltetrahydropteroyltri-L-glutamate + L-homocysteine = tetrahydropteroyltri-L-glutamate + L-methionine
- MetH1, Methionine synthase I (cobalamin-dependent), methyltransferase domain (COG0646; EC 2.1.1.13): CTCNB1_RS00900 (WP_003071808.1, 358 aa)
  (6S)-5-methyl-5,6,7,8-tetrahydrofolate + L-homocysteine = (6S)-5,6,7,8-tetrahydrofolate + L-methionine
- MetH2, Methionine synthase I, cobalamin-binding domain (COG1410; EC 2.1.1.13): CTCNB1_RS00625 (WP_080692899.1, 919 aa)
  (6S)-5-methyl-5,6,7,8-tetrahydrofolate + L-homocysteine = (6S)-5,6,7,8-tetrahydrofolate + L-methionine
- MetK, S-adenosylmethionine synthetase (COG0192; EC 2.5.1.6): CTCNB1_RS03310 (WP_012837027.1, 395 aa)
  L-methionine + ATP + H2O = S-adenosyl-L-methionine + phosphate + diphosphate
Not found in this genome: MetA (COG1897), MetK2 (COG1812)

Pathway or system: Methionine biosynthesis.
